Organism: Clostridium acidisoli DSM 12555. Proteins placed by automatic annotation (unreviewed entries).

Member: phosphate acyltransferase (EC 2.3.1.274). Genes: plsX (SAMN02745134_01384, A0A1W1XCU9)
  a fatty acyl-[ACP] + phosphate = an acyl phosphate + holo-[ACP] [RHEA:42292]

Pathway: phospholipid metabolism (lipid metabolism) in Clostridium acidisoli DSM 12555.
